One subsystem of AGORA2 Helicobacter fennelliae NCTC13102, a genome-scale metabolic model of Helicobacter fennelliae NCTC13102, version 2.01: 10 reactions and 12 genes.
Reactions are grouped by the subsystem they have in other AGORA2 strains.

- D-Erythrose 4-phosphate + H2O + Phosphoenolpyruvate -> 2-Dehydro-3-deoxy-D-arabino-heptonate 7-phosphate + phosphate in the cytoplasm. 3-deoxy-D-arabino-heptulosonate 7-phosphate synthetase (EC 4.1.2.15), encoded by unknown gene and DRZ97_RS08760 and unknown gene. MetaNetX MNXR1486.
- 2-Dehydro-3-deoxy-D-arabino-heptonate 7-phosphate -> 3-Dehydroquinate + phosphate in the cytoplasm. 3-dehydroquinate synthase (EC 4.2.3.4), encoded by DRZ97_RS00900. MetaNetX MNXR1594.
- 3-Dehydroquinate -> 3-Dehydroshikimate + H2O in the cytoplasm. 3-dehydroquinate dehydratase, irreversible (EC 4.2.1.10), encoded by DRZ97_RS02920. MetaNetX MNXR55233.
- 3-Dehydroshikimate + H+ + NADPH <-> NADP+ + Shikimate in the cytoplasm. shikimate dehydrogenase (EC 1.1.1.25), encoded by DRZ97_RS01420. MetaNetX MNXR55917.
- ATP + Shikimate -> ADP + H+ + Shikimate 5-phosphate in the cytoplasm. shikimate kinase (EC 2.7.1.71), encoded by DRZ97_RS09640. MetaNetX MNXR4842.
- Phosphoenolpyruvate + Shikimate 5-phosphate <-> 5-O-(1-Carboxyvinyl)-3-phosphoshikimate + phosphate in the cytoplasm. 3-phosphoshikimate 1-carboxyvinyltransferase (EC 2.5.1.19), encoded by DRZ97_RS07355. MetaNetX MNXR4464.
- 5-O-(1-Carboxyvinyl)-3-phosphoshikimate -> chorismate + phosphate in the cytoplasm. chorismate synthase (EC 4.2.3.5), encoded by DRZ97_RS05090. MetaNetX MNXR1160.
- L-Arogenate + Oxaloacetate <-> L-aspartate + Prephenate in the cytoplasm. L-arogenate:2-oxoglutarate aminotransferase (EC 2.6.1.57), encoded by DRZ97_RS04495. MetaNetX MNXR8691.
- H+ + Prephenate -> CO2 + H2O + keto-phenylpyruvate in the cytoplasm. prephenate dehydratase (EC 4.2.1.51), encoded by DRZ97_RS10945 or DRZ97_RS10935 or DRZ97_RS07075. MetaNetX MNXR4404.
- 2-Oxoglutarate + L-phenylalanine <-> L-glutamate + keto-phenylpyruvate in the cytoplasm. Phenylalanine Transaminase (EC 2.6.1.1, 2.6.1.42, 2.6.1.5, 2.6.1.57, 2.6.1.58, 2.6.1.9), encoded by DRZ97_RS04495 and (DRZ97_RS03175 or DRZ97_RS04495). Rhea 25155; KEGG R00694; MetaNetX MNXR102631.

Genes: DRZ97_RS05090, DRZ97_RS08760, DRZ97_RS00900, DRZ97_RS02920, DRZ97_RS04495, DRZ97_RS03175, DRZ97_RS10945, DRZ97_RS10935, DRZ97_RS07075, DRZ97_RS07355, DRZ97_RS01420, DRZ97_RS09640

Subsystem: Phenylalanine metabolism